Protoporphyrin-IX biosynthesis in Alicycliphilus denitrificans K601

Class: Porphyrin-containing compound metabolism. Proteins placed by automatic annotation (unreviewed entries).

Sub-pathway: 5-aminolevulinate from L-glutamyl-tRNA(Glu)
Step 1 of 2: glutamyl-tRNA reductase (EC 1.2.1.70). Genes: hemA (Alide2_0901, F4G8N5)
  (S)-4-amino-5-oxopentanoate + tRNA(Glu) + NADP(+) = L-glutamyl-tRNA(Glu) + NADPH + H(+) [RHEA:12344]
Step 2 of 2: glutamate-1-semialdehyde 2,1-aminomutase (EC 5.4.3.8). Genes: hemL (Alide2_3881, F4GFW6)
  (S)-4-amino-5-oxopentanoate = 5-aminolevulinate [RHEA:14265]

Sub-pathway: coproporphyrinogen-III from 5-aminolevulinate
Step 1 of 4: porphobilinogen synthase (EC 4.2.1.24). Genes: Alide2_0344 (F4GFC0)
  2 5-aminolevulinate = porphobilinogen + 2 H2O + H(+) [RHEA:24064]
Step 2 of 4: hydroxymethylbilane synthase (EC 2.5.1.61). Genes: hemC (Alide2_1648, F4G3X8)
  4 porphobilinogen + H2O = hydroxymethylbilane + 4 NH4(+) [RHEA:13185]
Step 4 of 4: uroporphyrinogen decarboxylase (EC 4.1.1.37). Genes: hemE (Alide2_4257, F4G6W0)
  uroporphyrinogen III + 4 H(+) = coproporphyrinogen III + 4 CO2 [RHEA:19865]

Sub-pathway: protoporphyrinogen-IX from coproporphyrinogen-III (AdoMet route)
Step 1 of 1: coproporphyrinogen dehydrogenase (EC 1.3.98.3). Genes: Alide2_1127 (F4GB42)
  coproporphyrinogen III + 2 S-adenosyl-L-methionine = protoporphyrinogen IX + 2 5'-deoxyadenosine + 2 L-methionine + 2 CO2 [RHEA:15425]

Sub-pathway: protoporphyrinogen-IX from coproporphyrinogen-III (O2 route)
Step 1 of 1: coproporphyrinogen oxidase (EC 1.3.3.3). Genes: hemF (Alide2_2340, F4GBD1)
  coproporphyrinogen III + O2 + 2 H(+) = protoporphyrinogen IX + 2 CO2 + 2 H2O [RHEA:18257]

Sub-pathway: protoporphyrin-IX from protoporphyrinogen-IX
Step 1 of 1. Genes: Alide2_0346 (F4GFC2)
  protoporphyrinogen IX + 3 A = protoporphyrin IX + 3 AH2 [RHEA:62000]
